Nutrient uptake > transition metal homeostasis > regulation
Glycine max, MapMan bin assignment (MapMan store resource 533)

Identifier: 25.4.2
Parent bin: Nutrient uptake > transition metal homeostasis
Child terms with annotated genes: Nutrient uptake > transition metal homeostasis > regulation > regulatory protein (SPL7) of copper homeostasis (2); Nutrient uptake > transition metal homeostasis > regulation > regulatory protein (KIN17) of copper homeostasis (2); Nutrient uptake > transition metal homeostasis > regulation > iron cation sensor protein (HRZ/BRUTUS) (6); Nutrient uptake > transition metal homeostasis > regulation > zinc cation sensor protein (bZIP19/bZIP23) (3); Nutrient uptake > transition metal homeostasis > regulation > transcriptional regulator (FIT) of iron homeostasis (3); Nutrient uptake > transition metal homeostasis > regulation > bHLH-Ib-class transcriptional regulator of copper/iron homeostasis (4); Nutrient uptake > transition metal homeostasis > regulation > bHLH-IVb-class transcriptional regulator (POPEYE) of iron homeostasis (6); Nutrient uptake > transition metal homeostasis > regulation > bHLH-IVc-class transcriptional regulator (PRI1) of transient metal homeostasis (10)

Nutrient uptake > transition metal homeostasis > regulation > regulatory protein (SPL7) of copper homeostasis (2):
LOC100819905, LOC100776034

Nutrient uptake > transition metal homeostasis > regulation > regulatory protein (KIN17) of copper homeostasis (2):
- LOC100784271 (KIN17-like protein)
- LOC100785931 (KIN17-like protein)

Nutrient uptake > transition metal homeostasis > regulation > iron cation sensor protein (HRZ/BRUTUS) (6):
LOC100776832 LOC100783072 LOC100791354 LOC100801725 LOC100802706 LOC100803002

Nutrient uptake > transition metal homeostasis > regulation > zinc cation sensor protein (bZIP19/bZIP23) (3):
- BZIP121 (bZIP transcription factor bZIP121)
- glyma.u018600
- BZIP122 (bZIP transcription factor bZIP122)

Nutrient uptake > transition metal homeostasis > regulation > transcriptional regulator (FIT) of iron homeostasis (3):
BHLH56 BHLH57 BHLH59

Nutrient uptake > transition metal homeostasis > regulation > bHLH-Ib-class transcriptional regulator of copper/iron homeostasis (4):
BHLH300, BHLH320, glyma.19g132500, glyma.19g132600

Nutrient uptake > transition metal homeostasis > regulation > bHLH-IVb-class transcriptional regulator (POPEYE) of iron homeostasis (6):
LOC100782436, LOC100796801, LOC100804250, LOC100809240, LOC100817000, LOC100818281

Nutrient uptake > transition metal homeostasis > regulation > bHLH-IVc-class transcriptional regulator (PRI1) of transient metal homeostasis (10):
LOC100801742 LOC100790993 LOC100789655 LOC100788858 LOC100787583 LOC100813088 LOC100783689 LOC100808803 glyma.12g196700 LOC100803143
